# RNA biosynthesis > RNA polymerase II-dependent transcription > transcription co-activation > MEDIATOR complex > regulatory kinase module > component CycC

Organism: Lupinus albus
Source: MapMan bin assignment (PLAZA 5.0)

Genes assigned to this bin (2):
- Lalb_Chr01g0022191
- Lalb_Chr19g0125891

Identifier: 15.3.4.4.4.4
Parent bin: RNA biosynthesis > RNA polymerase II-dependent transcription > transcription co-activation > MEDIATOR complex > regulatory kinase module
